Crown root development

Organism: Brassica oleracea
Source: Plant Reactome R-BOL-9030680

Inferred computationally, by protein orthology, from the curated rice pathway; names of forms and residue numbers follow that pathway's proteins.

Part of: Root structure development

Steps (the source gives no order; links and order are inferred where one step's product is used by another):

Step 1: Expression of CRL6
Outputs: LOC106317729
Compartment: nucleoplasm
Leads to: step 2

Step 2: Expression of IAA6
Outputs: Homologues of OsIAA18 - Auxin-responsive Aux/IAA gene family member (LOC_OS05G44810)
Compartment: nucleoplasm
Activated by: LOC106317729
Where:
  Homologues of OsIAA18 - Auxin-responsive Aux/IAA gene family member (LOC_OS05G44810) = any of LOC106325825, LOC106331513, LOC106331407, LOC106343782, LOC106298269, Bo01485s010

Step 3: Expression of FSM
Outputs: LOC106296747
Compartment: nucleoplasm

Members (8): Bo01485s010, LOC106296747, LOC106298269, LOC106317729, LOC106325825, LOC106331407, LOC106331513, LOC106343782